Pentose phosphate pathway in Pyrococcus yayanosii CH1

Class: Carbohydrate degradation. Proteins placed by automatic annotation (unreviewed entries).

Sub-pathway: D-ribose 5-phosphate from D-ribulose 5-phosphate (non-oxidative stage)
Step 1 of 1: ribose-5-phosphate isomerase (EC 5.3.1.6). Genes: rpiA (PYCH_09990, F8AEK3)
  aldehydo-D-ribose 5-phosphate = D-ribulose 5-phosphate [RHEA:14657]
